Organism: Nonomuraea endophytica. Proteins placed by automatic annotation (unreviewed entries).

Sub-pathway: L-histidine from 5-phospho-alpha-D-ribose 1-diphosphate
Step 1 of 9: ATP phosphoribosyltransferase (EC 2.4.2.17). Genes: hisG (HNR40_009850, A0A7W8EM59)
  1-(5-phospho-beta-D-ribosyl)-ATP + diphosphate = 5-phospho-alpha-D-ribose 1-diphosphate + ATP [RHEA:18473]
Step 2 of 9: phosphoribosyl-ATP diphosphatase (EC 3.6.1.31). Genes: hisE (HNR40_009849, A0A7W8EKK3)
  1-(5-phospho-beta-D-ribosyl)-ATP + H2O = 1-(5-phospho-beta-D-ribosyl)-5'-AMP + diphosphate + H(+) [RHEA:22828]
Step 3 of 9: phosphoribosyl-AMP cyclohydrolase (EC 3.5.4.19); phosphoribosyl-ATP diphosphatase (EC 3.6.1.31). Genes: hisI (HNR40_002653, A0A7W8A1L9)
  1-(5-phospho-beta-D-ribosyl)-5'-AMP + H2O = 1-(5-phospho-beta-D-ribosyl)-5-[(5-phospho-beta-D-ribosylamino)methylideneamino]imidazole-4-carboxamide [RHEA:20049]
  1-(5-phospho-beta-D-ribosyl)-ATP + H2O = 1-(5-phospho-beta-D-ribosyl)-5'-AMP + diphosphate + H(+) [RHEA:22828]
Step 4 of 9: 1-(5-phosphoribosyl)-5-[(5-phosphoribosylamino)methylideneamino]imidazole-4-carboxamide isomerase (EC 5.3.1.16). Genes: hisA (HNR40_002643, A0A7W8EE28)
  1-(5-phospho-beta-D-ribosyl)-5-[(5-phospho-beta-D-ribosylamino)methylideneamino]imidazole-4-carboxamide = 5-[(5-phospho-1-deoxy-D-ribulos-1-ylimino)methylamino]-1-(5-phospho-beta-D-ribosyl)imidazole-4-carboxamide [RHEA:15469]
Step 5 of 9: imidazole glycerol-phosphate synthase (EC 4.3.2.10). Genes: hisF (HNR40_002645, A0A7W8EG49)
  5-[(5-phospho-1-deoxy-D-ribulos-1-ylimino)methylamino]-1-(5-phospho-beta-D-ribosyl)imidazole-4-carboxamide + L-glutamine = D-erythro-1-(imidazol-4-yl)glycerol 3-phosphate + 5-amino-1-(5-phospho-beta-D-ribosyl)imidazole-4-carboxamide + L-glutamate + H(+) [RHEA:24793]
Step 5 of 9: imidazole glycerol-phosphate synthase (EC 4.3.2.10); glutaminase (EC 3.5.1.2). Genes: hisH (HNR40_002641, A0A7W8EF84)
  5-[(5-phospho-1-deoxy-D-ribulos-1-ylimino)methylamino]-1-(5-phospho-beta-D-ribosyl)imidazole-4-carboxamide + L-glutamine = D-erythro-1-(imidazol-4-yl)glycerol 3-phosphate + 5-amino-1-(5-phospho-beta-D-ribosyl)imidazole-4-carboxamide + L-glutamate + H(+) [RHEA:24793]
  L-glutamine + H2O = L-glutamate + NH4(+) [RHEA:15889]
Step 6 of 9: imidazoleglycerol-phosphate dehydratase (EC 4.2.1.19). Genes: hisB (HNR40_002639, A0A7W8A1Q6)
  D-erythro-1-(imidazol-4-yl)glycerol 3-phosphate = 3-(imidazol-4-yl)-2-oxopropyl phosphate + H2O [RHEA:11040]
Step 7 of 9: histidinol-phosphate transaminase (EC 2.6.1.9). Genes: hisC (HNR40_002638, A0A7W8A1K8)
  L-histidinol phosphate + 2-oxoglutarate = 3-(imidazol-4-yl)-2-oxopropyl phosphate + L-glutamate [RHEA:23744]
Step 8 of 9: histidinol-phosphatase (EC 3.1.3.15). Genes: HNR40_008885 (A0A7W8EL81)
  L-histidinol phosphate + H2O = L-histidinol + phosphate [RHEA:14465]
Step 9 of 9: histidinol dehydrogenase (EC 1.1.1.23). Genes: hisD (HNR40_002637, A0A7W8A1A4)
  L-histidinol + 2 NAD(+) + H2O = L-histidine + 2 NADH + 3 H(+) [RHEA:20641]

Pathway: L-histidine biosynthesis (amino-acid biosynthesis) in Nonomuraea endophytica.
